C21-steroid hormone metabolism in Cavia porcellus

Class: Lipid metabolism. Proteins placed by automatic annotation (unreviewed entries).

Member: cholesterol monooxygenase (side-chain-cleaving) (EC 1.14.15.6). Genes: LOC100716515 (H0UU88)
  6 reduced [adrenodoxin] + cholesterol + 3 O2 + 6 H(+) = 4-methylpentanal + pregnenolone + 6 oxidized [adrenodoxin] + 4 H2O [RHEA:35739]
  (20R,22R)-20,22-dihydroxycholesterol + 2 reduced [adrenodoxin] + O2 + 2 H(+) = 4-methylpentanal + pregnenolone + 2 oxidized [adrenodoxin] + 2 H2O [RHEA:34343]
  (22R)-hydroxycholesterol + 2 reduced [adrenodoxin] + O2 + 2 H(+) = (20R,22R)-20,22-dihydroxycholesterol + 2 oxidized [adrenodoxin] + H2O [RHEA:34339]
  2 reduced [adrenodoxin] + cholesterol + O2 + 2 H(+) = (22R)-hydroxycholesterol + 2 oxidized [adrenodoxin] + H2O [RHEA:34335]
